Organism: Kytococcus aerolatus. Proteins placed by automatic annotation (unreviewed entries).

Sub-pathway: D-alanine from L-alanine
Step 1 of 1: alanine racemase (EC 5.1.1.1). Genes: SAMN05445756_1404 (A0A212TZ47)
  L-alanine = D-alanine [RHEA:20249]

Pathway: D-alanine biosynthesis (amino-acid biosynthesis) in Kytococcus aerolatus.
